(R)-pantothenate biosynthesis in Peteryoungia ipomoeae

Class: Cofactor biosynthesis. Proteins placed by automatic annotation (unreviewed entries).

Sub-pathway: (R)-pantoate from 3-methyl-2-oxobutanoate
Step 1 of 2: 3-methyl-2-oxobutanoate hydroxymethyltransferase (EC 2.1.2.11). Genes: panB (FAA97_01225, A0A4S8P493)
  (6R)-5,10-methylene-5,6,7,8-tetrahydrofolate + 3-methyl-2-oxobutanoate + H2O = 2-dehydropantoate + (6S)-5,6,7,8-tetrahydrofolate [RHEA:11824]

Sub-pathway: (R)-pantothenate from (R)-pantoate and beta-alanine
Step 1 of 1: pantoate--beta-alanine ligase (AMP-forming) (EC 6.3.2.1). Genes: panC (FAA97_01230, A0A4S8PA18)
  (R)-pantoate + beta-alanine + ATP = (R)-pantothenate + AMP + diphosphate + H(+) [RHEA:10912]
